Organism: Fusarium venenatum. Proteins placed by automatic annotation (unreviewed entries).

Other members. Genes: A0A2L2TGG9

Pathway: ergosterol biosynthesis (steroid metabolism) in Fusarium venenatum.
